Pathway: Pentose phosphate pathway - Trinickia caryophylli
KEGG pathway tcar00030
Organism: Trinickia caryophylli (Prokaryotes > Bacteria > Betaproteobacteria > Trinickia)
The steps and any description are KEGG's general ones. This genome's genes are matched to them by orthology.
Class: Metabolism > Carbohydrate metabolism

[Pentose phosphate pathway (Pentose phosphate cycle) (module M00004, complete in this genome)]
1. beta-D-Glucose 6-phosphate => D-Glucono-1,5-lactone 6-phosphate. beta-D-Glucose 6-phosphate + NADP+ <=> D-Glucono-1,5-lactone 6-phosphate + NADPH + H+ (R02736, EC 1.1.1.363, 1.1.1.49). Catalysed by glucose-6-phosphate 1-dehydrogenase: zwf (U0034_04515). Alternatively: beta-D-Glucose 6-phosphate + NAD+ <=> D-Glucono-1,5-lactone 6-phosphate + NADH + H+ (R10907, EC 1.1.1.363). Catalysed by glucose-6-phosphate 1-dehydrogenase: zwf.
2. D-Glucono-1,5-lactone 6-phosphate => 6-Phospho-D-gluconate. D-Glucono-1,5-lactone 6-phosphate + H2O <=> 6-Phospho-D-gluconate (R02035, EC 3.1.1.31). Catalysed by 6-phosphogluconolactonase: pgl (U0034_04520); 6-phosphogluconolactonase: U0034_28550, U0034_05135, U0034_15050.
3. 6-Phospho-D-gluconate => D-Ribulose 5-phosphate. 6-Phospho-D-gluconate + NADP+ <=> D-Ribulose 5-phosphate + CO2 + NADPH + H+ (R01528, EC 1.1.1.44). Catalysed by 6-phosphogluconate dehydrogenase: gndA (U0034_23105). Alternatively: 6-Phospho-D-gluconate + NAD+ <=> D-Ribulose 5-phosphate + CO2 + NADH + H+ (R10221, EC 1.1.1.343). Catalysed by 6-phosphogluconate dehydrogenase: gndA.
4. D-Ribulose 5-phosphate <=> D-Xylulose 5-phosphate (R01529, EC 5.1.3.1). Catalysed by ribulose-phosphate 3-epimerase: rpe (U0034_07080).
5. From the product of step 3: D-Ribulose 5-phosphate <=> D-Ribose 5-phosphate. D-Ribose 5-phosphate <=> D-Ribulose 5-phosphate (R01056, EC 5.3.1.6). Catalysed by ribose 5-phosphate isomerase A: rpiA (U0034_18825).
6. D-Ribose 5-phosphate + D-Xylulose 5-phosphate <=> Sedoheptulose 7-phosphate + D-Glyceraldehyde 3-phosphate. Sedoheptulose 7-phosphate + D-Glyceraldehyde 3-phosphate <=> D-Ribose 5-phosphate + D-Xylulose 5-phosphate (R01641, EC 2.2.1.1). Catalysed by transketolase: tkt (U0034_28175), U0034_03665, U0034_03670, tkt (U0034_06580), tkt (U0034_17480).
7. Sedoheptulose 7-phosphate + D-Glyceraldehyde 3-phosphate <=> D-Erythrose 4-phosphate + D-Fructose 6-phosphate (R08575, EC 2.2.1.2). Catalysed by transaldolase: tal (U0034_14970).
8. D-Erythrose 4-phosphate + D-Xylulose 5-phosphate <=> D-Fructose 6-phosphate + D-Glyceraldehyde 3-phosphate. D-Fructose 6-phosphate + D-Glyceraldehyde 3-phosphate <=> D-Erythrose 4-phosphate + D-Xylulose 5-phosphate (R01067, EC 2.2.1.1). Catalysed by transketolase: tkt, U0034_03665, U0034_03670.
9. D-Fructose 6-phosphate <=> alpha-D-Glucose 6-phosphate. alpha-D-Glucose 6-phosphate <=> D-Fructose 6-phosphate (R13199, EC 5.3.1.9). Catalysed by glucose-6-phosphate isomerase: pgi (U0034_00675).
10. alpha-D-Glucose 6-phosphate <=> beta-D-Glucose 6-phosphate (R02739, EC 5.3.1.9). Catalysed by glucose-6-phosphate isomerase: pgi.

[Entner-Doudoroff pathway, glucose-6P => glyceraldehyde-3P + pyruvate (module M00008, complete in this genome)]
1. beta-D-Glucose 6-phosphate => D-Glucono-1,5-lactone 6-phosphate. Reaction R02736 (zwf), as in step 1 of module M00004.
2. D-Glucono-1,5-lactone 6-phosphate => 6-Phospho-D-gluconate. Reaction R02035 (pgl, U0034_28550, U0034_05135, U0034_15050), as in step 2 of module M00004.
3. 6-Phospho-D-gluconate => 2-Dehydro-3-deoxy-6-phospho-D-gluconate. 6-Phospho-D-gluconate <=> 2-Dehydro-3-deoxy-6-phospho-D-gluconate + H2O (R02036, EC 4.2.1.12). Catalysed by phosphogluconate dehydratase: edd (U0034_06515).
4. 2-Dehydro-3-deoxy-6-phospho-D-gluconate <=> D-Glyceraldehyde 3-phosphate + Pyruvate (R05605, EC 4.1.2.14). Catalysed by 2-dehydro-3-deoxyphosphogluconate aldolase / (4S)-4-hydroxy-2-oxoglutarate aldolase: eda (U0034_06510).

[Formaldehyde assimilation, ribulose monophosphate pathway (module M00345, partly present)]
1. D-Ribulose 5-phosphate + Formaldehyde <=> D-arabino-Hex-3-ulose 6-phosphate. Reaction R05338. No gene is listed for this step.
2. D-arabino-Hex-3-ulose 6-phosphate <=> D-Fructose 6-phosphate. Reaction R05339. No gene is listed for this step.
3. D-Fructose 6-phosphate => D-Fructose 1,6-bisphosphate. ATP + D-Fructose 6-phosphate <=> ADP + D-Fructose 1,6-bisphosphate (R00756, EC 2.7.1.11). Catalysed by 6-phosphofructokinase 2: U0034_21615.
4. D-Fructose 1,6-bisphosphate <=> D-Glyceraldehyde 3-phosphate. D-Fructose 1,6-bisphosphate <=> Glycerone phosphate + D-Glyceraldehyde 3-phosphate (R01068, EC 4.1.2.13). Catalysed by fructose-bisphosphate aldolase, class I: U0034_08450; fructose-bisphosphate aldolase, class II: fba (U0034_13330), fba (U0034_17485).

[Further reactions]
D-Ribose 5-phosphate <=> 5-Phospho-alpha-D-ribose 1-diphosphate. ATP + D-Ribose 5-phosphate <=> AMP + 5-Phospho-alpha-D-ribose 1-diphosphate (R01049, EC 2.7.6.1). Catalysed by ribose-phosphate pyrophosphokinase: prs (U0034_27005), U0034_12105, U0034_21570.
2-Dehydro-3-deoxy-D-gluconate => 2-Dehydro-3-deoxy-6-phospho-D-gluconate. ATP + 2-Dehydro-3-deoxy-D-gluconate <=> ADP + 2-Dehydro-3-deoxy-6-phospho-D-gluconate (R01541, EC 2.7.1.45). Catalysed by 2-dehydro-3-deoxygluconokinase: U0034_00310.
D-Fructose 1,6-bisphosphate => D-Fructose 6-phosphate. D-Fructose 1,6-bisphosphate + H2O <=> D-Fructose 6-phosphate + Orthophosphate (R00762, EC 3.1.3.11). Catalysed by fructose-1,6-bisphosphatase I / sedoheptulose-1,7-bisphosphatase: U0034_17470; fructose-1,6-bisphosphatase I: U0034_04205.
alpha-D-Glucose 6-phosphate <=> beta-D-Fructose 6-phosphate (R02740, EC 5.3.1.9). Catalysed by glucose-6-phosphate isomerase: pgi.
D-Gluconic acid => 6-Phospho-D-gluconate. ATP + D-Gluconic acid <=> ADP + 6-Phospho-D-gluconate (R01737, EC 2.7.1.12). Catalysed by gluconokinase: U0034_24815, U0034_05765, U0034_06500.
D-Gluconic acid <=> 2-Keto-D-gluconic acid. D-Gluconic acid + NADP+ <=> 2-Keto-D-gluconic acid + NADPH + H+ (R01739, EC 1.1.1.215). Catalysed by glyoxylate/hydroxypyruvate/2-ketogluconate reductase: U0034_24840, U0034_00320, U0034_15815.
D-Gluconic acid => 2-Keto-D-gluconic acid. D-Gluconic acid + FAD <=> 2-Keto-D-gluconic acid + FADH2 (R01741, EC 1.1.99.3). Catalysed by gluconate 2-dehydrogenase alpha chain: U0034_21710; gluconate 2-dehydrogenase gamma chain: U0034_21705.
D-Glucose => D-Glucono-1,5-lactone. D-Glucose + Quinone <=> D-Glucono-1,5-lactone + Hydroquinone (R00305, EC 1.1.5.9). Catalysed by glucose dehydrogenase: U0034_27155.
D-Glucono-1,5-lactone => D-Gluconic acid. D-Glucono-1,5-lactone + H2O <=> D-Gluconic acid (R01519, EC 3.1.1.17). Catalysed by gluconolactonase: U0034_25475.
D-Ribose <=> D-Ribose 5-phosphate. ATP + D-Ribose <=> ADP + D-Ribose 5-phosphate (R01051, EC 2.7.1.15). Catalysed by ribokinase: rbsK (U0034_04565), U0034_12850.
alpha-D-Ribose 1-phosphate <=> D-Ribose 5-phosphate (R01057, EC 5.4.2.2). Catalysed by phosphomannomutase / phosphoglucomutase: U0034_04975.
2-Deoxy-D-ribose 5-phosphate <=> D-Glyceraldehyde 3-phosphate. 2-Deoxy-D-ribose 5-phosphate <=> D-Glyceraldehyde 3-phosphate + Acetaldehyde (R01066, EC 4.1.2.4). Catalysed by deoxyribose-phosphate aldolase: deoC (U0034_12835).
Deoxyribose <=> 2-Deoxy-D-ribose 5-phosphate. 2-Deoxy-D-ribose 5-phosphate + ADP <=> Deoxyribose + ATP (R02750, EC 2.7.1.15). Catalysed by ribokinase: rbsK, U0034_12850.
D-Glucose => D-Glucono-1,5-lactone. D-Glucose + Ubiquinone <=> D-Glucono-1,5-lactone + Ubiquinol (R06620, EC 1.1.5.2). Catalysed by quinoprotein glucose dehydrogenase: U0034_19640.
D-Ribose 1,5-bisphosphate => 5-Phospho-alpha-D-ribose 1-diphosphate. D-Ribose 1,5-bisphosphate + ATP <=> 5-Phospho-alpha-D-ribose 1-diphosphate + ADP (R06836, EC 2.7.4.23). Catalysed by ribose 1,5-bisphosphokinase: phnN (U0034_02190).

[Modules complete in this genome]
Pentose phosphate pathway (Pentose phosphate cycle) (M00004)
PRPP biosynthesis, ribose-5P => PRPP (M00005)
Pentose phosphate pathway, oxidative phase, glucose-6P => ribulose-5P (M00006)
Pentose phosphate pathway, non-oxidative phase, fructose-6P => ribose-5P (M00007)
Entner-Doudoroff pathway, glucose-6P => glyceraldehyde-3P + pyruvate (M00008)
